Pathway: Acarbose and validamycin biosynthesis - Fluviibacter phosphoraccumulans
KEGG pathway fpho00525
Organism: Fluviibacter phosphoraccumulans (Prokaryotes > Bacteria > Betaproteobacteria > Fluviibacter)
The steps and any description are KEGG's general ones. This genome's genes are matched to them by orthology.
Only part of this genome's gene assignments is listed here.
Class: Metabolism > Biosynthesis of other secondary metabolites

Reactions:
* D-Glucose 1-phosphate => dTDP-glucose. dTTP + D-Glucose 1-phosphate <=> Diphosphate + dTDP-glucose (R02328, EC 2.7.7.24). Catalysed by glucose-1-phosphate thymidylyltransferase: rmlA (SHINM1_017620), SHINM1_018020.
* dTDP-glucose => dTDP-4-oxo-6-deoxy-D-glucose. dTDP-glucose <=> dTDP-4-oxo-6-deoxy-D-glucose + H2O (R06513, EC 4.2.1.46). Catalysed by dTDP-glucose 4,6-dehydratase: rmlB_1 (SHINM1_014240), rmlB_2 (SHINM1_018040).
